A KEGG organism pathway
Organism: Enterococcus faecium Aus0085 (Prokaryotes > Bacteria > Bacilli > Enterococcus)
Genes are placed on KEGG's reference pathway by orthology. The organism may not use every step.

Reactions:
  L-Alanine <=> D-Alanine (R00401, EC 5.1.1.1). Catalysed by alanine racemase: EFAU085_00178.
  D-Alanine => D-Alanyl-D-alanine. ATP + 2 D-Alanine <=> ADP + Orthophosphate + D-Alanyl-D-alanine (R01150, EC 6.3.2.4). Catalysed by D-alanine-D-alanine ligase: ddl (EFAU085_00174).
  D-Alanine => O-D-Alanyl-poly(ribitol phosphate). ATP + D-Alanine + Poly(ribitol phosphate) <=> AMP + Diphosphate + O-D-Alanyl-poly(ribitol phosphate) (R02718, EC 6.1.1.13). Catalysed by D-alanine--poly(phosphoribitol) ligase subunit 1: EFAU085_00673; D-alanine--poly(phosphoribitol) ligase subunit 2: EFAU085_00675.
  L-Aspartate <=> D-Aspartate (R00491, EC 5.1.1.13). Catalysed by aspartate racemase: EFAU085_01712.
  D-Glutamine => D-Glutamate. D-Glutamine + H2O <=> D-Glutamate + Ammonia (R01579, EC 3.5.1.2). Catalysed by glutaminase: EFAU085_01489; phosphoribosylformylglycinamidine synthase subunit PurQ / glutaminase: purQ (EFAU085_01236).
  D-Glutamate => UDP-N-acetylmuramoyl-L-alanyl-D-glutamate. ATP + UDP-N-acetylmuramoyl-L-alanine + D-Glutamate <=> ADP + Orthophosphate + UDP-N-acetylmuramoyl-L-alanyl-D-glutamate (R02783, EC 6.3.2.9). Catalysed by UDP-N-acetylmuramoylalanine--D-glutamate ligase: murD (EFAU085_00836).
  L-Glutamate <=> D-Glutamate (R00260, EC 5.1.1.3). Catalysed by glutamate racemase: murI (EFAU085_01313).
  LL-2,6-Diaminoheptanedioate <=> meso-2,6-Diaminoheptanedioate (R02735, EC 5.1.1.7). Catalysed by diaminopimelate epimerase: EFAU085_00407.
  meso-2,6-Diaminoheptanedioate => L-Lysine. meso-2,6-Diaminoheptanedioate <=> L-Lysine + CO2 (R00451, EC 4.1.1.20). Catalysed by diaminopimelate decarboxylase: EFAU085_00406.

The pathway described above: D-Amino acid metabolism - Enterococcus faecium Aus0085
KEGG pathway efau00470
Class: Metabolism > Metabolism of other amino acids
